A KEGG organism pathway
Organism: Marilutibacter alkalisoli (Prokaryotes > Bacteria > other Gammaproteobacteria > Marilutibacter)
Projected from a reference pathway through KEGG orthologs, so not all of it need apply to this organism.

Reactions:
  L-Methionine => S-Adenosyl-L-methionine. Orthophosphate + Diphosphate + S-Adenosyl-L-methionine <=> ATP + L-Methionine + H2O (R00177, EC 2.5.1.6). Catalysed by S-adenosylmethionine synthetase: FKV23_03425.
  cis-beta-D-Glucosyl-2-hydroxycinnamate => cis-2-Hydroxycinnamate. cis-beta-D-Glucosyl-2-hydroxycinnamate + H2O <=> cis-2-Hydroxycinnamate + D-Glucose (R04998, EC 3.2.1.21). Catalysed by beta-glucosidase: FKV23_14905.

This pathway is Biosynthesis of various plant secondary metabolites - Marilutibacter alkalisoli.
KEGG pathway lyj00999
Class: Metabolism > Biosynthesis of other secondary metabolites
